# Cyanoamino acid metabolism - Hymenobacter cellulosivorans
KEGG pathway hcf00460
Organism: Hymenobacter cellulosivorans (Prokaryotes > Bacteria > Bacteroidota > Hymenobacter)
Genes are placed on KEGG's reference pathway by orthology. The organism may not use every step.
Only part of this genome's gene assignments is listed here.
Class: Metabolism > Metabolism of other amino acids

[Reactions]
* L-Aspartate => L-Asparagine. ATP + L-Aspartate + Ammonia <=> AMP + Diphosphate + L-Asparagine (R00483, EC 6.3.1.1). Catalysed by aspartate--ammonia ligase: asnA (MUN80_21570).
* L-Asparagine => L-Aspartate. L-Asparagine + H2O <=> L-Aspartate + Ammonia (R00485, EC 3.5.1.1). Catalysed by L-asparaginase: MUN80_14310; L-asparaginase / beta-aspartyl-peptidase: MUN80_17490, MUN80_19495.
* 3-Cyano-L-alanine => gamma-Glutamyl-beta-cyanoalanine. 3-Cyano-L-alanine + L-Glutamate <=> gamma-Glutamyl-beta-cyanoalanine + H2O (R03970, EC 2.3.2.2). Catalysed by gamma-glutamyltranspeptidase / glutathione hydrolase: ggt (MUN80_23445).
* 3-Aminopropiononitrile => gamma-Glutamyl-beta-aminopropiononitrile. 3-Aminopropiononitrile + L-Glutamate <=> gamma-Glutamyl-beta-aminopropiononitrile + H2O (R03971, EC 2.3.2.2). Catalysed by gamma-glutamyltranspeptidase / glutathione hydrolase: ggt.
* Dhurrin => (S)-4-Hydroxymandelonitrile. Dhurrin + H2O <=> (S)-4-Hydroxymandelonitrile + beta-D-Glucose (R10035, EC 3.2.1.21). Catalysed by beta-glucosidase: MUN80_04045, MUN80_08230, MUN80_08915, bglX (MUN80_08960), MUN80_09025; beta-glucosidase: MUN80_19430.
* Glycine <=> L-Serine. 5,10-Methylenetetrahydrofolate + Glycine + H2O <=> Tetrahydrofolate + L-Serine (R00945, EC 2.1.2.1). Catalysed by glycine hydroxymethyltransferase: MUN80_04875.
* Prunasin => Mandelonitrile. Prunasin + H2O <=> Mandelonitrile + D-Glucose (R02558, EC 3.2.1.21). Catalysed by beta-glucosidase: MUN80_04045, MUN80_08230, MUN80_08915, bglX, MUN80_09025; beta-glucosidase: MUN80_19430.
* Amygdalin => Prunasin. Prunasin + D-Glucose <=> Amygdalin + H2O (R02985, EC 3.2.1.21). Catalysed by beta-glucosidase: MUN80_04045, MUN80_08230, MUN80_08915, bglX, MUN80_09025; beta-glucosidase: MUN80_19430.
* Lotaustralin => (2R)-2-Hydroxy-2-methylbutanenitrile. Lotaustralin + H2O <=> (2R)-2-Hydroxy-2-methylbutanenitrile + beta-D-Glucose (R10039, EC 3.2.1.21). Catalysed by beta-glucosidase: MUN80_04045, MUN80_08230, MUN80_08915, bglX, MUN80_09025; beta-glucosidase: MUN80_19430.
* Linamarin => Acetone cyanohydrin. Linamarin + H2O <=> Acetone cyanohydrin + beta-D-Glucose (R10040, EC 3.2.1.21). Catalysed by beta-glucosidase: MUN80_04045, MUN80_08230, MUN80_08915, bglX, MUN80_09025; beta-glucosidase: MUN80_19430.
